A KEGG organism pathway
Organism: Streptomyces pactum (Prokaryotes > Bacteria > Actinomycetota > Streptomyces)
Derived from the reference map by orthology, which does not show that the pathway is active here.

Interactions and regulation (reference wiring, genes placed by orthology):
- B1H29_30690 [ptsI] activates B1H29_09565 [ptsH] by phosphorylation.
- B1H29_09565 [ptsH] activates B1H29_30695 [crr], B1H29_22955 [nagE]/B1H29_22960 [nagE] and B1H29_20710 [scrA] by phosphorylation.
- B1H29_30695 [crr] is linked to D-Glucose 6-phosphate (relation type not given).
- B1H29_22955 [nagE]/B1H29_22960 [nagE] is linked to N-Acetyl-D-glucosamine 6-phosphate (relation type not given).
- B1H29_30695 [crr] is linked to Maltose 6'-phosphate/D-Glucose 6-phosphate (relation type not given).
- B1H29_20710 [scrA] is linked to Sucrose 6-phosphate (relation type not given).
- B1H29_30695 [crr] is linked to Arbutin 6-phosphate/Salicin 6-phosphate/6-Phospho-beta-D-glucosyl-(1,4)-D-glucose (relation type not given).
- B1H29_30695 [crr] is linked to N-Acetylmuramic acid 6-phosphate (relation type not given).
- B1H29_30695 [crr] is linked to alpha,alpha'-Trehalose 6-phosphate (relation type not given).
- B1H29_09565 [ptsH] activates B1H29_21485 [fruA] by phosphorylation.
- D-Glucose is linked to B1H29_30695 [crr] (relation type not given).
- B1H29_21480 [fruK] is linked to beta-D-Fructose 1,6-bisphosphate (relation type not given).
- N-Acetyl-D-glucosamine is linked to B1H29_22955 [nagE]/B1H29_22960 [nagE] (relation type not given).
- Maltose/D-Glucose is linked to B1H29_30695 [crr] (relation type not given).
- Sucrose is linked to B1H29_20710 [scrA] (relation type not given).
- Arbutin/Salicin/Cellobiose is linked to B1H29_30695 [crr] (relation type not given).
- alpha,alpha-Trehalose is linked to B1H29_30695 [crr] (relation type not given).
- N-Acetylmuramate is linked to B1H29_30695 [crr] (relation type not given).

Genes:
- B1H29_30690: phosphoenolpyruvate--protein phosphotransferase [K08483; EC 2.7.3.9]
- B1H29_09565: phosphocarrier protein HPr [K02784]
- B1H29_30695: phosphoenolpyruvate--carbohydrate phosphotransferase [K02777; EC 2.7.1.-]
- B1H29_22955: PTS lactose transporter subunit IIC [K02804; EC 2.7.1.193]
- B1H29_22960: PTS lactose transporter subunit IIC [K02804; EC 2.7.1.193]
- B1H29_20710: PTS alpha-glucoside transporter subunit IIA [K02810; EC 2.7.1.211]
- B1H29_21485: PTS lactose transporter subunit IIC [K02770; EC 2.7.1.202]
- B1H29_21480: 1-phosphofructokinase [K00882; EC 2.7.1.56]

The pathway described above: Phosphotransferase system (PTS) - Streptomyces pactum
KEGG pathway spac02060
Class: Environmental Information Processing > Membrane transport
